A KEGG organism pathway
Organism: Natrarchaeobaculum aegyptiacum (Prokaryotes > Archaea > Methanobacteriota > Natrarchaeobaculum)
Projected from a reference pathway through KEGG orthologs, so not all of it need apply to this organism.

Reaction sequence 1
1. Pyruvate + Thiamin diphosphate => 2-(alpha-Hydroxyethyl)thiamine diphosphate. Pyruvate + Thiamin diphosphate <=> 2-(alpha-Hydroxyethyl)thiamine diphosphate + CO2 (R00014, EC 1.2.4.1). Catalysed by pyruvate dehydrogenase E1 component subunit alpha: B1756_14110, B1756_09235, B1756_15605; pyruvate dehydrogenase E1 component subunit beta: B1756_15610, B1756_09240.
2. 2-(alpha-Hydroxyethyl)thiamine diphosphate + Enzyme N6-(lipoyl)lysine <=> [Dihydrolipoyllysine-residue acetyltransferase] S-acetyldihydrolipoyllysine + Thiamin diphosphate (R03270, EC 1.2.4.1). Catalysed by pyruvate dehydrogenase E1 component subunit alpha: B1756_14110, B1756_09235, B1756_15605; pyruvate dehydrogenase E1 component subunit beta: B1756_15610, B1756_09240.
3. [Dihydrolipoyllysine-residue acetyltransferase] S-acetyldihydrolipoyllysine => Acetyl-CoA + Enzyme N6-(dihydrolipoyl)lysine. Acetyl-CoA + Enzyme N6-(dihydrolipoyl)lysine <=> CoA + [Dihydrolipoyllysine-residue acetyltransferase] S-acetyldihydrolipoyllysine (R02569, EC 2.3.1.12). Catalysed by pyruvate dehydrogenase E2 component (dihydrolipoyllysine-residue acetyltransferase): B1756_15620, B1756_09245.
- Alternative to steps 1-3: Pyruvate => Acetyl-CoA. Pyruvate + CoA + NAD+ <=> Acetyl-CoA + CO2 + NADH + H+ (R00209, EC 1.2.1.104). Catalysed by pyruvate dehydrogenase E1 component subunit alpha: B1756_14110, B1756_09235, B1756_15605; pyruvate dehydrogenase E1 component subunit beta: B1756_15610, B1756_09240; dihydrolipoyl dehydrogenase: B1756_09250, B1756_15615; pyruvate dehydrogenase E2 component (dihydrolipoyllysine-residue acetyltransferase): B1756_15620, B1756_09245. Alternatively: 2 Reduced ferredoxin + Acetyl-CoA + CO2 + 2 H+ <=> 2 Oxidized ferredoxin + Pyruvate + CoA (R01196, EC 1.2.7.1). Catalysed by pyruvate ferredoxin oxidoreductase alpha subunit: B1756_17480; pyruvate ferredoxin oxidoreductase beta subunit: B1756_17475.
4. Enzyme N6-(dihydrolipoyl)lysine <=> Enzyme N6-(lipoyl)lysine. Enzyme N6-(dihydrolipoyl)lysine + NAD+ <=> Enzyme N6-(lipoyl)lysine + NADH + H+ (R07618, EC 1.8.1.4). Catalysed by dihydrolipoyl dehydrogenase: B1756_09250, B1756_15615.

Reaction sequence 2
1. Glycine + Lipoylprotein <=> [Protein]-S8-aminomethyldihydrolipoyllysine + CO2 (R03425, EC 1.4.4.2). Catalysed by glycine cleavage system P protein (glycine dehydrogenase) subunit 1: B1756_17410; glycine cleavage system P protein (glycine dehydrogenase) subunit 2: B1756_17405.
2. [Protein]-S8-aminomethyldihydrolipoyllysine + Tetrahydrofolate <=> Dihydrolipoylprotein + 5,10-Methylenetetrahydrofolate + Ammonia (R04125, EC 2.1.2.10). Catalysed by glycine cleavage system T protein (aminomethyltransferase): B1756_10535, B1756_14455.
3. Dihydrolipoylprotein <=> Lipoylprotein. Dihydrolipoylprotein + NAD+ <=> Lipoylprotein + NADH + H+ (R03815, EC 1.8.1.4). Catalysed by dihydrolipoyl dehydrogenase: B1756_09250, B1756_15615.
4. From the substrate of step 2: Glycine + Tetrahydrofolate => Ammonia + 5,10-Methylenetetrahydrofolate. Glycine + Tetrahydrofolate + NAD+ <=> 5,10-Methylenetetrahydrofolate + Ammonia + CO2 + NADH + H+ (R01221, EC 1.4.1.27). Catalysed by glycine cleavage system P protein (glycine dehydrogenase) subunit 1: B1756_17410; glycine cleavage system P protein (glycine dehydrogenase) subunit 2: B1756_17405; dihydrolipoyl dehydrogenase: B1756_09250, B1756_15615; glycine cleavage system T protein (aminomethyltransferase): B1756_10535, B1756_14455; glycine cleavage system H protein: B1756_14450.

Reaction sequence 3 (genes listed for only part of it)
1. Octanoyl-[acp] => [Lipoyl-carrier protein E2]-N6-octanoyl-L-lysine. Reaction R12427. No gene is listed for this step.
2. [Lipoyl-carrier protein E2]-N6-octanoyl-L-lysine => Enzyme N6-(dihydrolipoyl)lysine. [Lipoyl-carrier protein E2]-N6-octanoyl-L-lysine + [Fe-S] cluster scaffold protein carrying a [4Fe-4S]2+ cluster + 2 S-Adenosyl-L-methionine + 2 Reduced [2Fe-2S] ferredoxin + 8 H+ <=> Enzyme N6-(dihydrolipoyl)lysine + [Fe-S] cluster scaffold protein + 2 Hydrogen sulfide + 4 Fe2+ + 2 L-Methionine + 2 5'-Deoxyadenosine + 2 Oxidized [2Fe-2S] ferredoxin (R12423, EC 2.8.1.8). Catalysed by lipoyl synthase: B1756_09230.
3. From the substrate of step 1: Octanoyl-[acp] => [Glycine cleavage system H]-N6-octanoyl-L-lysine. Reaction R12428. No gene is listed for this step.
4. [Glycine cleavage system H]-N6-octanoyl-L-lysine => Dihydrolipoylprotein. [Glycine cleavage system H]-N6-octanoyl-L-lysine + [Fe-S] cluster scaffold protein carrying a [4Fe-4S]2+ cluster + 2 S-Adenosyl-L-methionine + 2 Reduced [2Fe-2S] ferredoxin + 8 H+ <=> Dihydrolipoylprotein + [Fe-S] cluster scaffold protein + 2 Hydrogen sulfide + 4 Fe2+ + 2 L-Methionine + 2 5'-Deoxyadenosine + 2 Oxidized [2Fe-2S] ferredoxin (R12424, EC 2.8.1.8). Catalysed by lipoyl synthase: B1756_09230.

Further reactions
- Dihydrolipoylprotein => Enzyme N6-(dihydrolipoyl)lysine. Dihydrolipoylprotein + Lipoyl-carrier protein E2 <=> Glycine cleavage system H + Enzyme N6-(dihydrolipoyl)lysine (R12432, EC 2.3.1.204). Catalysed by lipoyl-[GcvH]:protein N-lipoyltransferase: B1756_09175.
- (R)-Lipoate => Lipoyl-AMP. ATP + (R)-Lipoate <=> Diphosphate + Lipoyl-AMP (R07770, EC 6.3.1.20). Catalysed by lipoate---protein ligase: B1756_13575.
- Octanoic acid => [Lipoyl-carrier protein E2]-N6-octanoyl-L-lysine. ATP + Octanoic acid + Lipoyl-carrier protein E2 <=> [Lipoyl-carrier protein E2]-N6-octanoyl-L-lysine + AMP + Diphosphate (R12429, EC 6.3.1.20). Catalysed by lipoate---protein ligase: B1756_13575.
- (R)-Lipoate => Lipoylprotein. ATP + (R)-Lipoate + Glycine cleavage system H <=> Lipoylprotein + AMP + Diphosphate (R12433, EC 6.3.1.20). Catalysed by lipoate---protein ligase: B1756_13575.
- Dihydrolipoate => Dihydrolipoyl-AMP. ATP + Dihydrolipoate <=> Dihydrolipoyl-AMP + Diphosphate (R12434). Catalysed by lipoate---protein ligase: B1756_13575.
- (R)-Lipoate => Enzyme N6-(lipoyl)lysine. ATP + (R)-Lipoate + Lipoyl-carrier protein E2 <=> Enzyme N6-(lipoyl)lysine + AMP + Diphosphate (R12449, EC 6.3.1.20). Catalysed by lipoate---protein ligase: B1756_13575.

This pathway is Lipoic acid metabolism - Natrarchaeobaculum aegyptiacum.
KEGG pathway naj00785
Class: Metabolism > Metabolism of cofactors and vitamins

Modules complete in this genome
- Glycine cleavage system (M00621)
- Pyruvate oxidation, pyruvate => acetyl-CoA (M00307)
